A KEGG organism pathway
Organism: Zobellia laminariae (Prokaryotes > Bacteria > Bacteroidota > Zobellia)
Projected from a reference pathway through KEGG orthologs, so not all of it need apply to this organism.
Only part of this genome's gene assignments is listed here.

[Reactions]
2-Oxo-3-hydroxy-4-phosphobutanoate <=> O-Phospho-4-hydroxy-L-threonine. O-Phospho-4-hydroxy-L-threonine + 2-Oxoglutarate <=> 2-Oxo-3-hydroxy-4-phosphobutanoate + L-Glutamate (R05085, EC 2.6.1.52). Catalysed by phosphoserine aminotransferase: serC (Q5W13_19395).
3-Amino-2-oxopropyl phosphate => Pyridoxine phosphate. 3-Amino-2-oxopropyl phosphate + 1-Deoxy-D-xylulose 5-phosphate <=> Pyridoxine phosphate + Orthophosphate + 2 H2O (R05838, EC 2.6.99.2). Catalysed by pyridoxine 5-phosphate synthase: Q5W13_12140.
Pyridoxine phosphate => Pyridoxal phosphate. Pyridoxine phosphate + Oxygen <=> Hydrogen peroxide + Pyridoxal phosphate (R00278, EC 1.4.3.5). Catalysed by pyridoxamine 5'-phosphate oxidase: pdxH (Q5W13_02195), Q5W13_02580.
O-Phospho-4-hydroxy-L-threonine => 4-Hydroxy-L-threonine. O-Phospho-4-hydroxy-L-threonine + H2O <=> 4-Hydroxy-L-threonine + Orthophosphate (R05086, EC 4.2.3.1). Catalysed by threonine synthase: thrC (Q5W13_02045), Q5W13_07980, Q5W13_07985.
Pyridoxine <=> Pyridoxal. Pyridoxine + Oxygen <=> Pyridoxal + Hydrogen peroxide (R01711, EC 1.4.3.5). Catalysed by pyridoxamine 5'-phosphate oxidase: pdxH, Q5W13_02580.
Pyridoxamine phosphate => Pyridoxal phosphate. Pyridoxamine phosphate + H2O + Oxygen <=> Pyridoxal phosphate + Ammonia + Hydrogen peroxide (R00277, EC 1.4.3.5). Catalysed by pyridoxamine 5'-phosphate oxidase: pdxH, Q5W13_02580.
Pyridoxamine <=> Pyridoxal. Pyridoxamine + H2O + Oxygen <=> Pyridoxal + Ammonia + Hydrogen peroxide (R01710, EC 1.4.3.5). Catalysed by pyridoxamine 5'-phosphate oxidase: pdxH, Q5W13_02580.

Name of this pathway: Vitamin B6 metabolism - Zobellia laminariae
KEGG pathway zla00750
Class: Metabolism > Metabolism of cofactors and vitamins
